Lysine metabolism in Flavobacterium indicum GPTSA100 9 DSM 17447
Subsystem of EMBL GEMs Flavobacterium indicum GPTSA100 9 DSM 17447, a genome-scale metabolic model of Flavobacterium indicum GPTSA100 9 DSM 17447. It holds 16 reactions and 9 genes.
The model file names no subsystems; reactions are grouped by the subsystem or pathway that their identifiers have in BiGG, VMH, KEGG or MetaCyc, so a group may be only a fragment of its pathway.

- L-Lysine + O2 -> CO2 + H+ + H2O + 5-Aminopentanamide in the cytosol. Lysine oxygenase (EC 1.13.12.2), encoded by WP_014387844.1.
- H2O + 5-Aminopentanamide -> 5-Aminopentanoate + Ammonia in the cytosol. APENTAMAH (EC 3.5.1.30), encoded by WP_014389694.1.
- 2-Oxoglutarate + 5-Aminopentanoate <-> L-Glutamate + 5-Oxopentanoate in the cytosol. 5-aminopentanoate:2-oxoglutarate aminotransferase (EC 2.6.1.48), no gene assigned.
- L-Glutamate + 2 Oxoadipate <-> 2-Oxoglutarate + L 2 Aminoadipate in the cytosol. 2 aminoadipate transaminase (EC 2.6.1.39), no gene assigned.
- 2-Oxoglutarate + D-Lysine <-> D-Glutamate + 6-Amino-2-oxohexanoate in the cytosol. D Lysine2 oxoglutarate aminotransferase, no gene assigned.
- 6-Amino-2-oxohexanoate <-> H2O + Delta1-Piperideine-2-carboxylate in the cytosol. PPD2CSPp spontaneous cyclization reaction, no gene assigned.
- H+ + NADPH + Delta1-Piperideine-2-carboxylate -> NADP+ + L-Pipecolate in the cytosol. L PipecolateNADP 2 oxidoreductase (EC 1.5.1.21), no gene assigned.
- O2 + L-Pipecolate -> H+ + Hydrogen peroxide + 2,3,4,5-Tetrahydropyridine-2-carboxylate in the cytosol. L Pipecolateoxygen 1 6 oxidoreductase (EC 1.5.3.7), encoded by WP_014389496.1.
- H+ + H2O + 2,3,4,5-Tetrahydropyridine-2-carboxylate <-> L 2 Aminoadipate 6 semialdehyde in the cytosol. AAPSAS (EC 1.2.1.31, 1.4.1.18), no gene assigned.
- H2O + NAD+ + L 2 Aminoadipate 6 semialdehyde -> 2 H+ + NADH + L 2 Aminoadipate in the cytosol. L-aminoadipate-semialdehyde dehydrogenase (NADH) (EC 1.2.1.31), encoded by WP_014389614.1.
- H2O + NAD+ + 5-Oxopentanoate -> 2 H+ + NADH + Glutarate in the cytosol. Glutarate-semialdehyde:NAD+ oxidoreductase (EC 1.2.1.20), encoded by WP_014389513.1.
- ATP + CoA + Glutarate -> ADP + Phosphate + Glutaryl-CoA in the cytosol. Glutaryl-CoA synthetase (EC 6.2.1.6), encoded by WP_014388489.1.
- FAD + H+ + Glutaryl-CoA -> Crotonoyl-CoA + CO2 + FADH2 in the cytosol. Glutaryl-CoA dehydrogenase (citosol) (EC 1.3.99.7), encoded by WP_014387348.1.
- L-Lysine <-> D-Lysine in the cytosol. Lysine racemase (EC 5.1.1.9), no gene assigned.
- H+ + 2 Oxoadipate + Lipoamide -> CO2 + S-Glutaryldihydrolipoamide in the cytosol. 2 Oxoadipatelipoamde 2 oxidoreductase decarboxylating and acceptor succinylating (EC 1.2.4.2), encoded by WP_041251937.1.
- CoA + S-Glutaryldihydrolipoamide -> Dihydrolipoamide + Glutaryl-CoA in the cytosol. Glutaryl CoAdihydrolipoamide S succinyltransferase (EC 2.3.1.61), encoded by WP_014387369.1.

Genes: WP_014389614.1, WP_014389694.1, WP_014388489.1, WP_014387369.1, WP_014387348.1, WP_014389496.1, WP_014387844.1, WP_041251937.1, WP_014389513.1